NAD(+) biosynthesis in Umbelopsis vinacea

Class: Cofactor biosynthesis. Proteins placed by automatic annotation (unreviewed entries).

Sub-pathway: NAD(+) from nicotinamide D-ribonucleotide
Step 1 of 1: nicotinamide-nucleotide adenylyltransferase (EC 2.7.7.1). Genes: INT44_003430 (A0A8H7UCD3)
  beta-nicotinamide D-ribonucleotide + ATP + H(+) = diphosphate + NAD(+) [RHEA:21360]

Sub-pathway: nicotinate D-ribonucleotide from nicotinate
Step 1 of 1: nicotinate phosphoribosyltransferase (EC 6.3.4.21). Genes: INT44_008454 (A0A8H7PY78)
  5-phospho-alpha-D-ribose 1-diphosphate + nicotinate + ATP + H2O = nicotinate beta-D-ribonucleotide + ADP + phosphate + diphosphate [RHEA:36163]

Sub-pathway: quinolinate from L-kynurenine
Step 1 of 3: kynurenine 3-monooxygenase (EC 1.14.13.9). Genes: BNA4 (INT44_000270, A0A8H7UBT1)
  L-kynurenine + NADPH + O2 + H(+) = 3-hydroxy-L-kynurenine + NADP(+) + H2O [RHEA:20545]
Step 2 of 3: kynureninase (EC 3.7.1.3). Genes: BNA5 (INT44_005605, A0A8H7Q0T0)
  L-kynurenine + H2O = anthranilate + L-alanine + H(+) [RHEA:16813]
  3-hydroxy-L-kynurenine + H2O = 3-hydroxyanthranilate + L-alanine + H(+) [RHEA:25143]
Step 3 of 3: 3-hydroxyanthranilate 3,4-dioxygenase (EC 1.13.11.6). Genes: BNA1 (INT44_000243, A0A8H7PL67)
  3-hydroxyanthranilate + O2 = (2Z,4Z)-2-amino-3-carboxymuconate 6-semialdehyde [RHEA:17953]

Sub-pathway: nicotinate D-ribonucleotide from quinolinate
Step 1 of 1: nicotinate-nucleotide diphosphorylase (carboxylating) (EC 2.4.2.19). Genes: INT44_005009 (A0A8H7Q7K8)
  nicotinate beta-D-ribonucleotide + CO2 + diphosphate = quinolinate + 5-phospho-alpha-D-ribose 1-diphosphate + 2 H(+) [RHEA:12733]

Sub-pathway: deamido-NAD(+) from nicotinate D-ribonucleotide
Step 1 of 1: nicotinate-nucleotide adenylyltransferase (EC 2.7.7.18); nicotinamide-nucleotide adenylyltransferase (EC 2.7.7.1). Genes: INT44_000710 (A0A8H7Q9E2)
  nicotinate beta-D-ribonucleotide + ATP + H(+) = deamido-NAD(+) + diphosphate [RHEA:22860]
  beta-nicotinamide D-ribonucleotide + ATP + H(+) = diphosphate + NAD(+) [RHEA:21360]

Sub-pathway: NAD(+) from deamido-NAD(+) (L-Gln route)
Step 1 of 1: NAD(+) synthase (glutamine-hydrolyzing) (EC 6.3.5.1). Genes: INT44_003768 (A0A8H7PVB4)
  deamido-NAD(+) + L-glutamine + ATP + H2O = L-glutamate + AMP + diphosphate + NAD(+) + H(+) [RHEA:24384]
